# Nitrogen metabolism - Candidatus Methylospira mobilis
KEGG pathway mmob00910
Organism: Candidatus Methylospira mobilis (Prokaryotes > Bacteria > other Gammaproteobacteria > Methylospira)
Projected from a reference pathway through KEGG orthologs, so not all of it need apply to this organism.
Class: Metabolism > Energy metabolism

The biological process of the nitrogen cycle is a complex interplay among different microorganisms catalyzing different reactions, where nitrogen is found in various oxidation states ranging from +5 in nitrate to -3 in ammonia. The core nitrogen cycle involves four reduction pathways and two oxidation pathways. Nitrogen fixation is the process of reducing atmospheric molecular nitrogen to ammonia, a biologically useful reduced form incorporated into amino acids and other vital compounds. The ability of fixing atmospheric nitrogen by the nitrogenase enzyme complex is present in restricted prokaryotes (diazotrophs). The other reduction pathways are assimilatory nitrate reduction and dissimilatory nitrate reduction both for conversion to ammonia, and denitrification. Denitrification is a respiration in which nitrate or nitrite is reduced as a terminal electron acceptor under low oxygen or anoxic conditions, producing gaseous nitrogen compounds (N2, NO and N2O) to the atmosphere. The two oxidation pathways are nitrification and anaerobic ammonium oxidation (anammox). Nitrification is the oxidation of ammonia (NH3) with oxygen into nitrite followed by the oxidation of nitrite into nitrate. The first step is performed by ammonia-oxidizing microorganisms (e.g., Nitrosomonas and Nitrosococcus) and the second step by nitrite-oxidizing microorganisms (e.g., Nitrobacter). Anammox is a biochemical process of oxidizing ammonium (NH4+) into dinitrogen gas (N2) using nitrite as an electron acceptor. It occurs in the anammoxosome, a membrane bound compartment inside the cytoplasm, of anammox bacteria (e.g., Planctomycetes).

## Assimilatory nitrate reduction, nitrate => ammonia (module M00531, complete in this genome)
1. Nitrate <=> Nitrite. Nitrite + Acceptor + H2O <=> Nitrate + Reduced acceptor (R00798, EC 1.7.99.-). Catalysed by assimilatory nitrate reductase catalytic subunit: F6R98_16030.
2. Nitrite => Ammonia. Ammonia + 3 NAD+ + 2 H2O <=> Nitrite + 3 NADH + 3 H+ (R00787, EC 1.7.1.4). Catalysed by nitrite reductase [NAD(P)H] small subunit: nirD (F6R98_16025); nitrite reductase [NAD(P)H] large subunit: F6R98_16020. Alternatively: Ammonia + 3 NADP+ + 2 H2O <=> Nitrite + 3 NADPH + 3 H+ (R00789, EC 1.7.1.4). Catalysed by nitrite reductase [NAD(P)H] small subunit: nirD; nitrite reductase [NAD(P)H] large subunit: F6R98_16020.

## Nitrification, ammonia => nitrite (module M00528, partly present)
1. Ammonia => Hydroxylamine. Ammonia + Oxygen + Ubiquinol <=> Hydroxylamine + H2O + Ubiquinone (R00148, EC 1.14.99.39). Catalysed by methane/ammonia monooxygenase subunit B: F6R98_01480, F6R98_16055; methane/ammonia monooxygenase subunit C: F6R98_01470, F6R98_16065.
2. Hydroxylamine => Nitrite. Hydroxylamine + H2O + 4 Ferricytochrome c <=> Nitrite + 4 Ferrocytochrome c + 5 H+ (R10164, EC 1.7.2.6). Catalysed by hydroxylamine dehydrogenase: F6R98_20735.

## Further reactions
  Nitrogen => Ammonia. 16 ATP + Nitrogen + 8 Reduced ferredoxin + 8 H+ + 16 H2O <=> 16 Orthophosphate + 16 ADP + 8 Oxidized ferredoxin + 2 Ammonia + Hydrogen (R05185, EC 1.18.6.1). Catalysed by nitrogenase molybdenum-iron protein alpha chain: nifD (F6R98_04790); nitrogenase iron protein NifH: nifH (F6R98_04795); nitrogenase molybdenum-iron protein beta chain: nifK (F6R98_04785).
  Nitrogen => Ammonia. 12 Reduced ferredoxin + 12 H+ + Nitrogen + 40 ATP + 40 H2O <=> 12 Oxidized ferredoxin + 3 Hydrogen + 2 Ammonia + 40 ADP + 40 Orthophosphate (R12084, EC 1.18.6.2). Catalysed by vanadium-dependent nitrogenase alpha chain: vnfD (F6R98_01760); vanadium-dependent nitrogenase beta chain: vnfK (F6R98_01750); vanadium nitrogenase delta subunit: vnfG (F6R98_01755).
  Nitric oxide => Nitrous oxide. 2 Nitric oxide + 2 Ferrocytochrome c + 2 H+ <=> Nitrous oxide + 2 Ferricytochrome c + H2O (R00294, EC 1.7.2.5). Catalysed by nitric oxide reductase subunit C: F6R98_05230; nitric oxide reductase subunit B: F6R98_05235.
  Ammonia => L-Glutamine. ATP + L-Glutamate + Ammonia <=> ADP + Orthophosphate + L-Glutamine (R00253, EC 6.3.1.2). Catalysed by glutamine synthetase: F6R98_05660.
  L-Glutamine => L-Glutamate. 2 L-Glutamate + 2 Oxidized ferredoxin <=> L-Glutamine + 2-Oxoglutarate + 2 Reduced ferredoxin + 2 H+ (R00021, EC 1.4.7.1). Catalysed by glutamate synthase (ferredoxin): gltB (F6R98_09480).
  L-Glutamate <=> Ammonia. L-Glutamate + NADP+ + H2O <=> 2-Oxoglutarate + Ammonia + NADPH + H+ (R00248, EC 1.4.1.13). Catalysed by glutamate synthase (NADPH) small chain: F6R98_09475.
  L-Glutamine => L-Glutamate. 2 L-Glutamate + NADP+ <=> L-Glutamine + 2-Oxoglutarate + NADPH + H+ (R00114, EC 1.4.1.13). Catalysed by glutamate synthase (NADPH) small chain: F6R98_09475.
  CO2 => HCO3-. HCO3- + H+ <=> CO2 + H2O (R10092, EC 4.2.1.1). Catalysed by carbonic anhydrase: F6R98_17485, F6R98_04345, F6R98_00235, F6R98_03345, F6R98_08455, F6R98_08560, F6R98_07840.
  Nitrile => Ammonia. Nitrile + 2 H2O <=> Carboxylate + Ammonia (R00540, EC 3.5.5.1). Catalysed by nitrilase: F6R98_05965.

## Other genes on the map
  F6R98_16005: ABC transporter substrate-binding protein [K15576]
  ntrB (F6R98_16010): nitrate ABC transporter permease [K15577]
  F6R98_16015: ABC transporter ATP-binding protein [K15578; EC 7.3.2.4]
  F6R98_01475: methane monooxygenase/ammonia monooxygenase subunit A [K10944; EC 1.14.18.3]
  F6R98_16060: methane monooxygenase/ammonia monooxygenase subunit A [K10944; EC 1.14.18.3]

## Modules complete in this genome
  Assimilatory nitrate reduction, nitrate => ammonia (M00531)
  Nitrogen fixation, nitrogen => ammonia (M00175)
